MapMan bin: RNA biosynthesis > transcriptional regulation > MYB  transcription factor superfamily > transcription factor (REVEILLE)
Species: Vanilla planifolia
Database: MapMan bin assignment (PLAZA 5.0)
Identifier: 15.5.2.4
Parent bin: RNA biosynthesis > transcriptional regulation > MYB  transcription factor superfamily

Genes assigned to this bin (9):
HPP92_005445, HPP92_012071, HPP92_022665, HPP92_012740, HPP92_002735, HPP92_025635, HPP92_020743, HPP92_012744, HPP92_012065
